AGORA2 Enterococcus faecalis ERR2221234: Heme synthesis
Organism: Enterococcus faecalis ERR2221234
7 reactions and 2 genes.

reaction | equation | compartment | EC | gene rule | PMID
FCLTc: Ferrochelatase, Cytosol | Fe2+ + Protoporphyrin => 2 proton + Protoheme | cytosol | - | ERR2221234.contigs.RAST.CDS.2656 | -
G1SAT: glutamate-1-semialdehyde aminotransferase | L-Glutamate 1-semialdehyde <=> 5-Amino-4-oxopentanoate | cytosol | 5.4.3.8 | - | -
PPBNGS: Porphobilinogen Synthase | 2 5-Amino-4-oxopentanoate => 2 Water + proton + Porphobilinogen | cytosol | 4.2.1.24 | - | -
HMBS: Hydroxymethylbilane Synthase | Water + 4 Porphobilinogen => Hydroxymethylbilane + 4 Ammonium | cytosol | 2.5.1.61, 4.3.1.8 | - | -
UPP3S: Uroporphyrinogen-Iii Synthase | Hydroxymethylbilane => Water + Uroporphyrinogen III | cytosol | 4.2.1.75 | - | -
UPPDC1: Uroporphyrinogen Decarboxylase (Uroporphyrinogen Iii) | 4 proton + Uroporphyrinogen III => 4 Carbon dioxide + Coproporphyrinogen III | cytosol | 4.1.1.37 | - | -
CPPPGO: Coproporphyrinogen Oxidase (O2 Required) | Coproporphyrinogen III + 2 proton + O2 => 2 Carbon dioxide + 2 Water + Protoporphyrinogen IX | cytosol | 1.3.3.3 | ERR2221234.contigs.RAST.CDS.1597 | -

Genes: ERR2221234.contigs.RAST.CDS.1597, ERR2221234.contigs.RAST.CDS.2656